Pathway: Purine metabolism - Suttonella sp. R2A3
KEGG pathway sutr00230
Organism: Suttonella sp. R2A3 (Prokaryotes > Bacteria > other Gammaproteobacteria > Suttonella)
Genes are placed on KEGG's reference pathway by orthology. The organism may not use every step.
Class: Metabolism > Nucleotide metabolism

De novo purine biosynthesis, PRPP + glutamine => IMP (module M00048, complete in this genome):
1. 5-Phospho-alpha-D-ribose 1-diphosphate + L-Glutamine => 5-Phosphoribosylamine. 5-Phosphoribosylamine + Diphosphate + L-Glutamate <=> L-Glutamine + 5-Phospho-alpha-D-ribose 1-diphosphate + H2O (R01072, EC 2.4.2.14). Catalysed by amidophosphoribosyltransferase: purF (L0B52_06590).
2. 5-Phosphoribosylamine => 5'-Phosphoribosylglycinamide. ATP + 5-Phosphoribosylamine + Glycine <=> ADP + Orthophosphate + 5'-Phosphoribosylglycinamide (R04144, EC 6.3.4.13). Catalysed by phosphoribosylamine---glycine ligase: purD (L0B52_03330).
3. 5'-Phosphoribosylglycinamide => 5'-Phosphoribosyl-N-formylglycinamide. 10-Formyltetrahydrofolate + 5'-Phosphoribosylglycinamide <=> Tetrahydrofolate + 5'-Phosphoribosyl-N-formylglycinamide (R04325, EC 2.1.2.2). Catalysed by phosphoribosylglycinamide formyltransferase 1: purN (L0B52_03325).
4. 5'-Phosphoribosyl-N-formylglycinamide => 2-(Formamido)-N1-(5'-phosphoribosyl)acetamidine. ATP + 5'-Phosphoribosyl-N-formylglycinamide + L-Glutamine + H2O <=> ADP + Orthophosphate + 2-(Formamido)-N1-(5'-phosphoribosyl)acetamidine + L-Glutamate (R04463, EC 6.3.5.3). Catalysed by phosphoribosylformylglycinamidine synthase: L0B52_02240.
5. 2-(Formamido)-N1-(5'-phosphoribosyl)acetamidine => Aminoimidazole ribotide. ATP + 2-(Formamido)-N1-(5'-phosphoribosyl)acetamidine <=> ADP + Orthophosphate + Aminoimidazole ribotide (R04208, EC 6.3.3.1). Catalysed by phosphoribosylformylglycinamidine cyclo-ligase: purM (L0B52_02255).
6. Aminoimidazole ribotide => 5-Carboxyamino-1-(5-phospho-D-ribosyl)imidazole. ATP + Aminoimidazole ribotide + HCO3- <=> ADP + Orthophosphate + 5-Carboxyamino-1-(5-phospho-D-ribosyl)imidazole (R07404, EC 6.3.4.18). Catalysed by 5-(carboxyamino)imidazole ribonucleotide synthase: L0B52_01010.
7. 5-Carboxyamino-1-(5-phospho-D-ribosyl)imidazole <=> 1-(5-Phospho-D-ribosyl)-5-amino-4-imidazolecarboxylate (R07405, EC 5.4.99.18). Catalysed by 5-(carboxyamino)imidazole ribonucleotide mutase: purE (L0B52_01015).
8. 1-(5-Phospho-D-ribosyl)-5-amino-4-imidazolecarboxylate <=> 1-(5'-Phosphoribosyl)-5-amino-4-(N-succinocarboxamide)-imidazole. ATP + 1-(5-Phospho-D-ribosyl)-5-amino-4-imidazolecarboxylate + L-Aspartate <=> ADP + Orthophosphate + 1-(5'-Phosphoribosyl)-5-amino-4-(N-succinocarboxamide)-imidazole (R04591, EC 6.3.2.6). Catalysed by phosphoribosylaminoimidazole-succinocarboxamide synthase: L0B52_02250.
9. 1-(5'-Phosphoribosyl)-5-amino-4-(N-succinocarboxamide)-imidazole <=> 1-(5'-Phosphoribosyl)-5-amino-4-imidazolecarboxamide. 1-(5'-Phosphoribosyl)-5-amino-4-(N-succinocarboxamide)-imidazole <=> Fumarate + 1-(5'-Phosphoribosyl)-5-amino-4-imidazolecarboxamide (R04559, EC 4.3.2.2). Catalysed by adenylosuccinate lyase: purB (L0B52_01985).
10. 1-(5'-Phosphoribosyl)-5-amino-4-imidazolecarboxamide => 1-(5'-Phosphoribosyl)-5-formamido-4-imidazolecarboxamide. 10-Formyltetrahydrofolate + 1-(5'-Phosphoribosyl)-5-amino-4-imidazolecarboxamide <=> Tetrahydrofolate + 1-(5'-Phosphoribosyl)-5-formamido-4-imidazolecarboxamide (R04560, EC 2.1.2.3). Catalysed by phosphoribosylaminoimidazolecarboxamide formyltransferase / IMP cyclohydrolase: purH (L0B52_04390).
11. 1-(5'-Phosphoribosyl)-5-formamido-4-imidazolecarboxamide <=> IMP. IMP + H2O <=> 1-(5'-Phosphoribosyl)-5-formamido-4-imidazolecarboxamide (R01127, EC 3.5.4.10). Catalysed by phosphoribosylaminoimidazolecarboxamide formyltransferase / IMP cyclohydrolase: purH.

Guanine ribonucleotide biosynthesis, IMP => GDP,GTP (module M00050, complete in this genome):
1. IMP => Xanthosine 5'-phosphate. IMP + NAD+ + H2O <=> Xanthosine 5'-phosphate + NADH + H+ (R01130, EC 1.1.1.205). Catalysed by IMP dehydrogenase: guaB (L0B52_01730).
2. Xanthosine 5'-phosphate => GMP. ATP + Xanthosine 5'-phosphate + Ammonia <=> AMP + Diphosphate + GMP (R01230, EC 6.3.5.2). Catalysed by GMP synthase (glutamine-hydrolysing): L0B52_00110, guaA (L0B52_01725). Alternatively: ATP + Xanthosine 5'-phosphate + L-Glutamine + H2O <=> AMP + Diphosphate + GMP + L-Glutamate (R01231, EC 6.3.5.2). Catalysed by GMP synthase (glutamine-hydrolysing): L0B52_00110, guaA.
3. GMP <=> GDP. ATP + GMP <=> ADP + GDP (R00332, EC 2.7.4.8). Catalysed by guanylate kinase: gmk (L0B52_03345).
4. GDP <=> GTP. ATP + GDP <=> ADP + GTP (R00330, EC 2.7.4.6). Catalysed by nucleoside-diphosphate kinase: ndk (L0B52_05500).

Adenine ribonucleotide biosynthesis, IMP => ADP,ATP (module M00049, complete in this genome):
1. IMP => N6-(1,2-Dicarboxyethyl)-AMP. GTP + IMP + L-Aspartate <=> GDP + Orthophosphate + N6-(1,2-Dicarboxyethyl)-AMP (R01135, EC 6.3.4.4). Catalysed by adenylosuccinate synthase: L0B52_01795.
2. N6-(1,2-Dicarboxyethyl)-AMP => AMP. N6-(1,2-Dicarboxyethyl)-AMP <=> Fumarate + AMP (R01083, EC 4.3.2.2). Catalysed by adenylosuccinate lyase: purB.
3. AMP <=> ADP. ATP + AMP <=> 2 ADP (R00127, EC 2.7.4.3). Catalysed by adenylate kinase: L0B52_03245.
4. ADP <=> ATP. ATP + NDP <=> ADP + Nucleoside triphosphate (R00331, EC 2.7.4.6). Catalysed by nucleoside-diphosphate kinase: ndk.

Deoxyribonucleotide biosynthesis, ADP/GDP/CDP/UDP => dATP/dGTP/dCTP/dUTP (module M00053, complete in this genome):
1. ADP => dADP. dADP + Thioredoxin disulfide + H2O <=> Thioredoxin + ADP (R02017, EC 1.17.4.1). Catalysed by ribonucleoside-diphosphate reductase alpha chain: nrdA (L0B52_07590); ribonucleoside-diphosphate reductase beta chain: nrdB (L0B52_07595).
2. dADP <=> dATP. ATP + dADP <=> ADP + dATP (R01137, EC 2.7.4.6). Catalysed by nucleoside-diphosphate kinase: ndk.
3. New starting compound: GDP => dGDP. dGDP + Thioredoxin disulfide + H2O <=> GDP + Thioredoxin (R02019, EC 1.17.4.1). Catalysed by ribonucleoside-diphosphate reductase alpha chain: nrdA; ribonucleoside-diphosphate reductase beta chain: nrdB.
4. dGDP <=> dGTP. ATP + dGDP <=> ADP + dGTP (R01857, EC 2.7.4.6). Catalysed by nucleoside-diphosphate kinase: ndk.
5. New starting compound: CDP => dCDP. dCDP + Thioredoxin disulfide + H2O <=> Thioredoxin + CDP (R02024, EC 1.17.4.1). Catalysed by ribonucleoside-diphosphate reductase alpha chain: nrdA; ribonucleoside-diphosphate reductase beta chain: nrdB.
6. dCDP => dCTP. ATP + dCDP <=> ADP + dCTP (R02326, EC 2.7.4.6). Catalysed by nucleoside-diphosphate kinase: ndk.
7. New starting compound: UDP => dUDP. dUDP + Thioredoxin disulfide + H2O <=> Thioredoxin + UDP (R02018, EC 1.17.4.1). Catalysed by ribonucleoside-diphosphate reductase alpha chain: nrdA; ribonucleoside-diphosphate reductase beta chain: nrdB.
8. dUDP => dUTP. ATP + dUDP <=> ADP + dUTP (R02331, EC 2.7.4.6). Catalysed by nucleoside-diphosphate kinase: ndk.

Adenine ribonucleotide degradation, AMP => Urate (module M00958, partly present):
1. AMP => IMP. Reaction R00181. No gene is listed for this step.
2. IMP => Inosine. IMP + H2O <=> Inosine + Orthophosphate (R01126, EC 3.1.3.5). Catalysed by 5'/3'-nucleotidase: surE (L0B52_00875).
3. From the substrate of step 1: AMP => Adenosine. AMP + H2O <=> Adenosine + Orthophosphate (R00183, EC 3.1.3.5). Catalysed by 5'/3'-nucleotidase: surE.
4. Adenosine => Inosine. Adenosine + H2O <=> Inosine + Ammonia (R01560, EC 3.5.4.4). Catalysed by purine-nucleoside/S-methyl-5'-thioadenosine phosphorylase / adenosine deaminase: pgeF (L0B52_00665).
5. Inosine <=> Hypoxanthine. Inosine + Orthophosphate <=> Hypoxanthine + alpha-D-Ribose 1-phosphate (R01863, EC 2.4.2.1). Catalysed by purine-nucleoside phosphorylase: deoD (L0B52_08530); purine-nucleoside/S-methyl-5'-thioadenosine phosphorylase / adenosine deaminase: pgeF.
6. Hypoxanthine => Xanthine. Reaction R01768 or R01769. No gene is listed for this step.
7. Xanthine => Urate. Reaction R02103 or R02107. No gene is listed for this step.

Guanine ribonucleotide degradation, GMP => Urate (module M00959, partly present):
1. GMP => Guanosine. GMP + H2O <=> Guanosine + Orthophosphate (R01227, EC 3.1.3.5). Catalysed by 5'/3'-nucleotidase: surE.
2. Guanosine <=> Guanine. Guanosine + Orthophosphate <=> Guanine + alpha-D-Ribose 1-phosphate (R02147, EC 2.4.2.1). Catalysed by purine-nucleoside phosphorylase: deoD; purine-nucleoside/S-methyl-5'-thioadenosine phosphorylase / adenosine deaminase: pgeF.
3. Guanine => Xanthine. Reaction R01676. No gene is listed for this step.
4. Xanthine => Urate. Reaction R02103 or R02107. No gene is listed for this step.

Further reactions:
D-Ribose 5-phosphate => 5-Phospho-alpha-D-ribose 1-diphosphate. ATP + D-Ribose 5-phosphate <=> AMP + 5-Phospho-alpha-D-ribose 1-diphosphate (R01049, EC 2.7.6.1). Catalysed by ribose-phosphate pyrophosphokinase: L0B52_06240.
1-(5'-Phosphoribosyl)-5-amino-4-imidazolecarboxamide <=> 5-Amino-4-imidazolecarboxyamide. 1-(5'-Phosphoribosyl)-5-amino-4-imidazolecarboxamide + Diphosphate <=> 5-Amino-4-imidazolecarboxyamide + 5-Phospho-alpha-D-ribose 1-diphosphate (R04378, EC 2.4.2.7). Catalysed by adenine phosphoribosyltransferase: L0B52_04275.
Hypoxanthine => IMP. IMP + Diphosphate <=> Hypoxanthine + 5-Phospho-alpha-D-ribose 1-diphosphate (R01132, EC 2.4.2.8). Catalysed by hypoxanthine phosphoribosyltransferase: L0B52_02145.
Adenine <=> Deoxyadenosine. Deoxyadenosine + Orthophosphate <=> Adenine + 2-Deoxy-D-ribose 1-phosphate (R02557, EC 2.4.2.1). Catalysed by purine-nucleoside phosphorylase: deoD.
dAMP <=> dADP. ATP + dAMP <=> ADP + dADP (R01547, EC 2.7.4.3). Catalysed by adenylate kinase: L0B52_03245.
dAMP <=> Deoxyadenosine. dAMP + H2O <=> Deoxyadenosine + Orthophosphate (R02088, EC 3.1.3.5). Catalysed by 5'/3'-nucleotidase: surE.
Deoxyinosine <=> Hypoxanthine. Deoxyinosine + Orthophosphate <=> Hypoxanthine + 2-Deoxy-D-ribose 1-phosphate (R02748, EC 2.4.2.1). Catalysed by purine-nucleoside phosphorylase: deoD.
AMP <=> Adenine. AMP + Diphosphate <=> Adenine + 5-Phospho-alpha-D-ribose 1-diphosphate (R00190, EC 2.4.2.7). Catalysed by adenine phosphoribosyltransferase: L0B52_04275.
Adenosine <=> Adenine. Adenosine + Orthophosphate <=> Adenine + alpha-D-Ribose 1-phosphate (R01561, EC 2.4.2.1). Catalysed by purine-nucleoside phosphorylase: deoD; purine-nucleoside/S-methyl-5'-thioadenosine phosphorylase / adenosine deaminase: pgeF.
Xanthine => Xanthosine 5'-phosphate. Xanthosine 5'-phosphate + Diphosphate <=> Xanthine + 5-Phospho-alpha-D-ribose 1-diphosphate (R02142, EC 2.4.2.8). Catalysed by hypoxanthine phosphoribosyltransferase: L0B52_02145.
Xanthosine 5'-phosphate => Xanthosine. Xanthosine 5'-phosphate + H2O <=> Xanthosine + Orthophosphate (R02719, EC 3.1.3.5). Catalysed by 5'/3'-nucleotidase: surE.
Xanthosine <=> Xanthine. Xanthosine + Orthophosphate <=> Xanthine + alpha-D-Ribose 1-phosphate (R02297, EC 2.4.2.1). Catalysed by purine-nucleoside phosphorylase: deoD.
P1,P4-Bis(5'-adenosyl)tetraphosphate => ADP. P1,P4-Bis(5'-adenosyl)tetraphosphate + H2O <=> 2 ADP (R00125, EC 3.6.1.41). Catalysed by bis(5'-nucleosyl)-tetraphosphatase (symmetrical): L0B52_07355.
Guanine => GMP. GMP + Diphosphate <=> Guanine + 5-Phospho-alpha-D-ribose 1-diphosphate (R01229, EC 2.4.2.8). Catalysed by hypoxanthine phosphoribosyltransferase: L0B52_02145.
dGTP => dGMP. dGTP + H2O <=> dGMP + Diphosphate (R01855, EC 3.6.1.-). Catalysed by XTP/dITP diphosphohydrolase: rdgB (L0B52_04135).
dGMP <=> Deoxyguanosine. dGMP + H2O <=> Deoxyguanosine + Orthophosphate (R01968, EC 3.1.3.5). Catalysed by 5'/3'-nucleotidase: surE.
dGMP <=> dGDP. ATP + dGMP <=> ADP + dGDP (R02090, EC 2.7.4.8). Catalysed by guanylate kinase: gmk.
N6-Succino-2-amino-2'-deoxyadenylate => dZMP. N6-Succino-2-amino-2'-deoxyadenylate <=> dZMP + Fumarate (R12851, EC 4.3.2.2). Catalysed by adenylosuccinate lyase: purB.
dZMP => dZDP. dZMP + ATP <=> dZDP + ADP (R12852, EC 2.7.4.8). Catalysed by guanylate kinase: gmk.
dZDP => dZTP. dZDP + ATP <=> dZTP + ADP (R12853, EC 2.7.4.6). Catalysed by nucleoside-diphosphate kinase: ndk.
Deoxyguanosine <=> Guanine. Deoxyguanosine + Orthophosphate <=> Guanine + 2-Deoxy-D-ribose 1-phosphate (R01969, EC 2.4.2.1). Catalysed by purine-nucleoside phosphorylase: deoD.
dGTP => Deoxyguanosine. dGTP + H2O <=> Deoxyguanosine + Triphosphate (R01856, EC 3.1.5.1). Catalysed by dGTPase: L0B52_02545.
GTP => Guanosine 3'-diphosphate 5'-triphosphate. ATP + GTP <=> AMP + Guanosine 3'-diphosphate 5'-triphosphate (R00429, EC 2.7.6.5). Catalysed by GTP pyrophosphokinase: L0B52_04465; GTP diphosphokinase / guanosine-3',5'-bis(diphosphate) 3'-diphosphatase: L0B52_08255.
Guanosine 3'-diphosphate 5'-triphosphate <=> Guanosine 3',5'-bis(diphosphate). Guanosine 3'-diphosphate 5'-triphosphate + H2O <=> Guanosine 3',5'-bis(diphosphate) + Orthophosphate (R03409, EC 3.6.1.11, 3.6.1.40). Catalysed by exopolyphosphatase / guanosine-5'-triphosphate,3'-diphosphate pyrophosphatase: L0B52_05635.
Guanosine 3',5'-bis(diphosphate) <=> GDP. Guanosine 3',5'-bis(diphosphate) + H2O <=> GDP + Diphosphate (R00336, EC 3.1.7.2). Catalysed by GTP diphosphokinase / guanosine-3',5'-bis(diphosphate) 3'-diphosphatase: L0B52_08255.
IDP <=> ITP. ATP + IDP <=> ADP + ITP (R00722, EC 2.7.4.6). Catalysed by nucleoside-diphosphate kinase: ndk.
ITP => IMP. ITP + H2O <=> IMP + Diphosphate (R00720, EC 3.6.1.66). Catalysed by XTP/dITP diphosphohydrolase: rdgB.
ADP-ribose => D-Ribose 5-phosphate. ADP-ribose + H2O <=> AMP + D-Ribose 5-phosphate (R01054, EC 3.6.1.13, 3.6.1.-). Catalysed by ADP-ribose diphosphatase: L0B52_00885.
alpha-D-Ribose 1-phosphate <=> D-Ribose 5-phosphate (R01057, EC 5.4.2.2). Catalysed by phosphoglucomutase: L0B52_09430.
XTP => Xanthosine 5'-phosphate. XTP + H2O <=> Xanthosine 5'-phosphate + Diphosphate (R02720, EC 3.6.1.66). Catalysed by XTP/dITP diphosphohydrolase: rdgB.
dIDP <=> dITP. ATP + dIDP <=> ADP + dITP (R03530, EC 2.7.4.6). Catalysed by nucleoside-diphosphate kinase: ndk.
dITP => 2'-Deoxyinosine 5'-phosphate. dITP + H2O <=> 2'-Deoxyinosine 5'-phosphate + Diphosphate (R03531, EC 3.6.1.66). Catalysed by XTP/dITP diphosphohydrolase: rdgB.
3'-AMP => Adenosine. 3'-AMP + H2O <=> Adenosine + Orthophosphate (R01562, EC 3.1.3.6). Catalysed by 5'/3'-nucleotidase: surE.
Guanosine 3'-phosphate => Guanosine. Guanosine 3'-phosphate + H2O <=> Guanosine + Orthophosphate (R02148, EC 3.1.3.6). Catalysed by 5'/3'-nucleotidase: surE.

Modules complete in this genome:
De novo purine biosynthesis, PRPP + glutamine => IMP (M00048)
Adenine ribonucleotide biosynthesis, IMP => ADP,ATP (M00049)
Guanine ribonucleotide biosynthesis, IMP => GDP,GTP (M00050)
Deoxyribonucleotide biosynthesis, ADP/GDP/CDP/UDP => dATP/dGTP/dCTP/dUTP (M00053)
PRPP biosynthesis, ribose-5P => PRPP (M00005)
